Acetoin degradation in Arthrobacter terricola

Class: Ketone degradation. Proteins placed by automatic annotation (unreviewed entries).

Other members. Genes: E1809_15020 (A0A4R5KGV8)
